Proteasomal Pup-dependent pathway in Streptomyces ferrugineus

Class: Protein degradation. Proteins placed by automatic annotation (unreviewed entries).

Other members. Genes: prcA (IM697_14355, A0A7M2SSX5), pafA (IM697_14370, A0A7M2SSX6), prcB (IM697_14350, A0A7M2SSY2), pup (IM697_14340, A0A7M2STA9), prcB (IM697_21075, A0A7M2SWL6)
